Organism: Saccharum spontaneum
Source: MapMan bin assignment (PLAZA 5.0)

Plastidial (9):
Sspon.02G0022210-3C Sspon.01G0015340-3D Sspon.01G0044190-3D Sspon.01G0015340-1A Sspon.01G0015340-2C Sspon.01G0044190-1B Sspon.02G0022210-1A Sspon.01G0044190-2C Sspon.02G0022210-4D

Endoplasmic reticulum (43):
Sspon.01G0003820-1A, Sspon.01G0003820-2B, Sspon.01G0003820-3D, Sspon.01G0044770-1B, Sspon.01G0044770-1P, Sspon.01G0044770-3D, Sspon.01G0061330-1D, Sspon.01G0061330-1P, Sspon.02G0006470-1A, Sspon.02G0006470-2D, Sspon.02G0035310-1B, Sspon.02G0035310-1P, Sspon.02G0035310-2C, Sspon.02G0035310-3D, Sspon.02G0054830-1C, Sspon.02G0054830-2D, Sspon.02G0059910-1D, Sspon.03G0004260-1A, Sspon.03G0004260-1P, Sspon.03G0004260-2C, Sspon.03G0005310-1A, Sspon.03G0005310-1P, Sspon.03G0005310-2B, Sspon.03G0005310-3D, Sspon.03G0026980-1B,
Sspon.03G0026980-2C, Sspon.03G0026980-3D, Sspon.03G0026990-1B, Sspon.04G0021260-1A, Sspon.04G0021260-2B, Sspon.04G0021260-3D, Sspon.06G0017590-1A, Sspon.06G0017590-2D, Sspon.07G0004710-1A, Sspon.07G0004710-1P, Sspon.07G0004710-2B, Sspon.07G0004710-3C, Sspon.07G0004710-4D, Sspon.07G0005050-1A, Sspon.07G0006430-1A, Sspon.07G0023390-1B, Sspon.07G0023390-2C, Sspon.07G0035630-1D

Mitochondrial lysophosphatidate (15):
Sspon.06G0018610-2B, Sspon.02G0028700-1T, Sspon.06G0018610-1A, Sspon.02G0028700-1A, Sspon.02G0043850-1B, Sspon.06G0018610-4D, Sspon.02G0028700-3D, Sspon.02G0028700-2B, Sspon.03G0017620-1A, Sspon.03G0015670-1A, Sspon.06G0018610-3C, Sspon.01G0047930-2D, Sspon.03G0015670-2B, Sspon.03G0017620-3C, Sspon.03G0017620-2B

Diacylglycerol kinase (28):
Sspon.07G0020610-1P, Sspon.07G0020610-2C, Sspon.02G0029380-2B, Sspon.04G0001950-4D, Sspon.05G0022770-2C, Sspon.06G0022680-2C, Sspon.06G0023390-1B, Sspon.01G0012570-1A, Sspon.03G0005300-1A, Sspon.04G0001950-2B, Sspon.05G0022770-1P, Sspon.04G0001950-1A, Sspon.01G0012570-4D, Sspon.06G0023390-1P, Sspon.02G0029380-3C, Sspon.07G0020610-1A, Sspon.03G0005300-1P, Sspon.06G0023400-2C, Sspon.01G0012570-3C, Sspon.06G0023400-1B, Sspon.02G0029380-1A, Sspon.02G0029380-4D, Sspon.05G0022770-1B, Sspon.06G0023390-2C, Sspon.03G0005300-1T,
Sspon.01G0012570-2B, Sspon.04G0001950-3C, Sspon.06G0023400-3D

Lyso-glycerophospholipid acyltransferase (2):
Sspon.05G0001430-1A, Sspon.05G0001430-2B

MapMan bin: Lipid metabolism > glycerolipid biosynthesis > phosphatidate
Identifier: 5.2.1
Parent bin: Lipid metabolism > glycerolipid biosynthesis
Child terms with annotated genes: Lipid metabolism > glycerolipid biosynthesis > phosphatidate > plastidial phosphatidate biosynthesis (9); Lipid metabolism > glycerolipid biosynthesis > phosphatidate > endoplasmic reticulum phosphatidate biosynthesis (43); Lipid metabolism > glycerolipid biosynthesis > phosphatidate > mitochondrial lysophosphatidate biosynthesis (15); Lipid metabolism > glycerolipid biosynthesis > phosphatidate > diacylglycerol kinase (28); Lipid metabolism > glycerolipid biosynthesis > phosphatidate > lyso-glycerophospholipid acyltransferase (2)
